One subsystem of EMBL GEMs Sinorhizobium fredii NGR234, a genome-scale metabolic model of Sinorhizobium fredii NGR234: 4 reactions and 5 genes.
The model file names no subsystems; reactions are grouped by the subsystem or pathway that their identifiers have in BiGG, VMH, KEGG or MetaCyc, so a group may be only a fragment of its pathway.

1. Glycine C acetyltransferase  irreversible, EC 2.3.1.37
   L-2-Amino-3-oxobutanoate + Coenzyme A => Acetyl-CoA + Glycine  (cytosol)
   Genes: YP_002826782.1

2. HSDx, EC 1.1.1.3
   L-Homoserine + Nicotinamide adenine dinucleotide <=> L-Aspartate 4-semialdehyde + H+ + Nicotinamide adenine dinucleotide - reduced  (cytosol)
   Genes: YP_002825934.1

3. L-allo-Threonine Aldolase, EC 4.1.2.5
   L-Allo-threonine => Acetaldehyde + Glycine  (cytosol)
   Genes: YP_002822900.1 or YP_002825500.1 or YP_002827369.1

4. Threonine aldolase, EC 4.1.2.5
   L-Threonine => Acetaldehyde + Glycine  (cytosol)
   Genes: YP_002822900.1 or YP_002825500.1 or YP_002827369.1

Subsystem: Glycine, serine, alanine, and threonine metabolism